Polypeptide chain elongation in Apibacter muscae

Class: Protein biosynthesis. Proteins placed by automatic annotation (unreviewed entries).

Other members. Genes: efp (ETU09_10825, A0A563D841)
